Histidine metabolism in Vibrio navarrensis ATCC 51183
Subsystem of EMBL GEMs Vibrio navarrensis ATCC 51183, a genome-scale metabolic model of Vibrio navarrensis ATCC 51183. It holds 15 reactions and 14 genes.
The model file names no subsystems; reactions are grouped by the subsystem or pathway that their identifiers have in BiGG, VMH, KEGG or MetaCyc, so a group may be only a fragment of its pathway.

1. Allantoate amidinohydrolase  reversible, EC 3.5.3.4
   Allantoate + H2O <=> (-)-Ureidoglycolate + Urea  (cytosol)

2. Phosphoribosylpyrophosphate synthetase, EC 2.7.6.1
   ATP + Alpha-D-Ribose 5-phosphate <=> AMP + H+ + 5-Phospho-alpha-D-ribose 1-diphosphate  (cytosol)
   Genes: EA26_RS04440 [WP_039424556_1]

3. ATP phosphoribosyltransferase, EC 2.4.2.17
   ATP + 5-Phospho-alpha-D-ribose 1-diphosphate => Diphosphate + 1-(5-Phosphoribosyl)-ATP  (cytosol)
   Genes: hisG [WP_039429680_1]

4. Phosphoribosyl-ATP pyrophosphatase, EC 3.6.1.31
   H2O + 1-(5-Phosphoribosyl)-ATP => H+ + Diphosphate + 1-(5-Phosphoribosyl)-AMP  (cytosol)
   Genes: hisIE [WP_039429664_1]

5. Phosphoribosyl-AMP cyclohydrolase, EC 3.5.4.19
   H2O + 1-(5-Phosphoribosyl)-AMP => 1-(5-Phosphoribosyl)-5-[(5-phosphoribosylamino)methylideneamino]imidazole-4-carboxamide  (cytosol)
   Genes: hisIE [WP_039429664_1]

6. 1-(5-phosphoribosyl)-5-[(5-phosphoribosylamino)methylideneamino)imidazole-4-carboxamide isomerase, EC 5.3.1.16
   1-(5-Phosphoribosyl)-5-[(5-phosphoribosylamino)methylideneamino]imidazole-4-carboxamide <=> 5-[(5-phospho-1-deoxyribulos-1-ylamino)methylideneamino]-1-(5-phosphoribosyl)imidazole-4-carboxamide  (cytosol)
   Genes: hisA [WP_039429668_1]

7. Imidazole-glycerol-3-phosphate synthase, EC 4.1.3.-
   L-Glutamine + 5-[(5-phospho-1-deoxyribulos-1-ylamino)methylideneamino]-1-(5-phosphoribosyl)imidazole-4-carboxamide => 5-Amino-1-(5-Phospho-D-ribosyl)imidazole-4-carboxamide + D-erythro-1-(Imidazol-4-yl)glycerol 3-phosphate + L-Glutamate + H+  (cytosol)
   Genes: hisF [WP_039429666_1] and hisH [WP_039429671_1]

8. Imidazoleglycerol-phosphate dehydratase, EC 4.2.1.19
   D-erythro-1-(Imidazol-4-yl)glycerol 3-phosphate => H2O + 3-(Imidazol-4-yl)-2-oxopropyl phosphate  (cytosol)
   Genes: hisB [WP_039429673_1]

9. Histidinol-phosphate transaminase, EC 2.6.1.9
   L-Glutamate + 3-(Imidazol-4-yl)-2-oxopropyl phosphate => 2-Oxoglutarate + L-Histidinol phosphate  (cytosol)
   Genes: hisC [WP_039429675_1]

10. Histidinol-phosphatase, EC 3.1.3.15
   H2O + L-Histidinol phosphate => L-Histidinol + Phosphate  (cytosol)
   Genes: hisB [WP_039429673_1]

11. Histidinol dehydrogenase, EC 1.1.1.23
   H2O + L-Histidinol + 2 Nicotinamide adenine dinucleotide => 3 H+ + L-Histidine + 2 Nicotinamide adenine dinucleotide - reduced  (cytosol)
   Genes: hisD [WP_039429677_1]

12. Histidase r, EC 4.3.1.3
   L-Histidine => Ammonium + Urocanate  (cytosol)
   Genes: EA26_RS05140 [WP_039424913_1] or hutH [WP_039429429_1]

13. Urocanase, EC 4.2.1.49
   H2O + Urocanate => 4-Imidazolone-5-propanoate  (cytosol)
   Genes: hutU [WP_039429427_1]

14. Imidazolonepropionase, EC 3.5.2.7
   H2O + 4-Imidazolone-5-propanoate => H+ + N-Formimidoyl-L-glutamate  (cytosol)
   Genes: hutI [WP_039429422_1]

15. Formimidoylglutamase, EC 3.5.3.8
   H+ + H2O + N-Formimidoyl-L-glutamate => L-Glutamate + Formamide  (cytosol)
   Genes: hutG [WP_039429425_1]

Genes: hisG, hutG, EA26_RS05140, hutH, hisD, hisB, hisC, hisF, hisH, hutI, hisIE, hisA, EA26_RS04440, hutU